Bordetella bronchiseptica E001

Carbohydrate-active enzymes of this genome, by CAZy family (locus or protein name [GenBank protein]).
Taxonomy ID: 518
Lineage: cellular organisms; Bacteria; Pseudomonadati; Pseudomonadota; Betaproteobacteria; Burkholderiales; Alcaligenaceae; Bordetella
Glycoside Hydrolases (GH) in 21 proteins; GlycosylTransferases (GT) in 39 proteins; Carbohydrate Esterases (CE) in 3 proteins; Carbohydrate-Binding Modules (CBM) in 8 proteins

GH3
  B7P04_09275 [AWP79457.1]
GH13
  B7P04_11720 [AWP79916.1]
  B7P04_11690 [AWP79910.1]
  B7P04_11715 [AWP79915.1]
GH23
  B7P04_06845 [AWP79012.1]
  B7P04_01040 [AWP77928.1]
GH23+CBM50+CBM50
  B7P04_20885 [AWP81637.1]
GH24
  B7P04_17025 [AWP80919.1]
GH31
  B7P04_20295 [AWP81534.1]
GH73
  B7P04_13200 [AWP80194.1]
GH77
  B7P04_11695 [AWP79911.1]
GH102
  B7P04_22565 [AWP81957.1]
GH103
  B7P04_17505 [AWP81006.1]
  B7P04_16905 [AWP80896.1]
GHnc
  B7P04_08945 [AWP79400.1]
  B7P04_22015 [AWP81852.1]
  B7P04_12860 [AWP80126.1]
GT1
  B7P04_02460 [AWP78196.1]
GT2
  B7P04_08550 [AWP79328.1]
  B7P04_16595 [AWP80835.1]
  B7P04_11370 [AWP79849.1]
  B7P04_19605 [AWP81403.1]
  B7P04_20820 [AWP81625.1]
GT4
  B7P04_04380 [AWP78555.1]
  B7P04_00750 [AWP82338.1]
  B7P04_16605 [AWP80837.1]
  B7P04_04385 [AWP78556.1]
  B7P04_04370 [AWP78553.1]
  B7P04_01105 [AWP77940.1]
  B7P04_04390 [AWP78557.1]
  B7P04_23525 [AWP82141.1]
  B7P04_00705 [AWP77865.1]
  B7P04_01000 [AWP77921.1]
  B7P04_16575 [AWP80831.1]
  B7P04_00785 [AWP77880.1]
  B7P04_11390 (TviE) [AWP79853.1]
  B7P04_00460 [AWP77818.1]
  B7P04_00770 [AWP77877.1]
  B7P04_16590 [AWP80834.1]
GT5
  B7P04_11725 [AWP79917.1]
GT9
  B7P04_00810 [AWP77885.1]
  B7P04_16560 [AWP80828.1]
GT19
  B7P04_12950 [AWP80144.1]
GT28
  B7P04_20425 [AWP81559.1]
GT30
  B7P04_00815 [AWP77886.1]
GT51
  B7P04_21445 [AWP81740.1]
  B7P04_00380 [AWP77803.1]
  B7P04_10545 [AWP79693.1]
  B7P04_15705 [AWP80670.1]
GT104
  B7P04_08925 [AWP79396.1]
GT107+GT107
  B7P04_11415 [AWP79858.1]
GT119
  B7P04_20430 [AWP81560.1]
  B7P04_22080 [AWP81865.1]
GT121
  B7P04_18990 [AWP81289.1]
GTnc
  B7P04_00745 [AWP77873.1]
  B7P04_00680 [AWP77860.1]
CE4
  B7P04_03475 [AWP78384.1]
CE4+GH153
  B7P04_08555 [AWP79329.1]
CE11
  B7P04_20395 [AWP81553.1]
CBM48+GH13
  B7P04_11705 [AWP79913.1]
  B7P04_11700 [AWP79912.1]
  B7P04_11710 [AWP79914.1]
CBM50
  B7P04_02600 [AWP78221.1]
  B7P04_00115 [AWP77753.1]
  B7P04_10940 [AWP79768.1]
  B7P04_06435 [AWP78938.1]